Glycine, serine and threonine metabolism in unclassified Alistipes (metagenomic species pangenome msp_1837)
Subsystem of Gut microbiome atlas model msp_1837, a genome-scale metabolic model of unclassified Alistipes (metagenomic species pangenome msp_1837). It holds 19 reactions.
The model file names no subsystems; reactions are grouped by the subsystem or pathway that their identifiers have in BiGG, VMH, KEGG or MetaCyc, so a group may be only a fragment of its pathway.

reaction | equation | compartment | EC | gene rule | PMID
Succinyl-CoA:glycine C-succinyl-transferase(decarboxylating) | CoA + L-2-Amino-acetoacetate → Acetyl-CoA + Glycine | cytosol | 2.3.1.29, 2.3.1.37 | - | -
L-Serine:glyoxylate aminotransferase | Glyoxalate + L-Serine ⇌ Glycine + Hydroxypyruvate | cytosol | 2.6.1.45 | - | -
L-Threonine acetaldehyde-lyase | Glycine + Acetaldehyde → L-Threonine | cytosol | 4.1.2.5 | - | -
5,10-Methylenetetrahydrofolate:glycine hydroxymethyltransferase | H2O + Glycine + 5-10-Methylenetetrahydrofolate ⇌ L-Serine + Tetrahydrofolate | cytosol | 2.1.2.1 | - | -
L-serine ammonia-lyase | L-Serine → NH3 + Pyruvate | cytosol | 4.2.1.13, 4.3.1.15, 4.3.1.17, 4.3.1.19 | - | -
L-Serine:pyruvate aminotransferase | Pyruvate + L-Serine ⇌ L-Alanine + Hydroxypyruvate | cytosol | 2.6.1.51 | - | -
CDPdiacylglycerol:L-serine 3-O-phosphatidyltransferase | L-Serine + CDP-diacylglycerol → CMP + H+ + ps_BS | cytosol | 2.7.8.8 | - | -
S-aminomethyldihydrolipoylprotein:(6S)-tetrahydrofolate | Tetrahydrofolate + S-Aminomethyldihydrolipoylprotein ⇌ NH3 + 5-10-Methylenetetrahydrofolate + Dihydrolipolprotein | cytosol | 2.1.2.10 | - | -
dihydrolipoylprotein:NAD+ oxidoreductase | NAD + Dihydrolipolprotein ⇌ NADH + H+ + Lipoylprotein | cytosol | 1.8.1.4 | - | -
glycine:lipoylprotein oxidoreductase (decarboxylating and | Glycine + H+ + Lipoylprotein → CO2 + S-Aminomethyldihydrolipoylprotein | cytosol | 1.4.4.2 | - | -
ATP:L-aspartate 4-phosphotransferase | ATP + L-Aspartate + H+ ⇌ ADP + 4-Phospho-L-aspartate | cytosol | 2.7.2.4 | - | -
L-Aspartate-4-semialdehyde:NADP+ oxidoreductase (phosphorylating) | NADP + Phosphate + L-Aspartate4-semialdehyde ⇌ NADPH + 4-Phospho-L-aspartate | cytosol | 1.2.1.11 | - | -
L-O-Phosphoserine phosphohydrolase | H2O + phosphoserine → Phosphate + L-Serine + H+ | cytosol | 3.1.3.3 | - | -
L-Threonine:NAD+ oxidoreductase | NADH + H+ + L-2-Amino-acetoacetate → NAD + L-Threonine | cytosol | 1.1.1.103 | - | -
L-Homoserine:NADP+ oxidoreductase | NADPH + H+ + L-Aspartate4-semialdehyde → NADP + L-Homoserine | cytosol | 1.1.1.3 | - | -
3-Phosphoserine:2-oxoglutarate aminotransferase | 2-Oxoglutarate + phosphoserine ⇌ L-Glutamate + 3-Phosphonooxypyruvate | cytosol | 2.6.1.52 | - | -
3-Phospho-D-glycerate:NAD+ 2-oxidoreductase | NADH + H+ + 3-Phosphonooxypyruvate → NAD + 3-Phosphoglycerate | cytosol | 1.1.1.95 | - | -
L-Allothreonine acetaldehyde-lyase | L-Allothreonine → Glycine + Acetaldehyde | cytosol | 4.1.2.5 | - | -
L-2,4-diaminobutanoate carboxy-lyase | H+ + L-2,4-Diaminobutyrate → CO2 + 1,3-Propanediamine | cytosol | 4.1.1.86 | - | -